1,4-dihydroxy-2-naphthoate biosynthesis in Melghiribacillus thermohalophilus

Class: Quinol/quinone metabolism. Proteins placed by automatic annotation (unreviewed entries).

Sub-pathway: 1,4-dihydroxy-2-naphthoate from chorismate
Step 1 of 7: isochorismate synthase (EC 5.4.4.2). Genes: menF (EDD68_13021, A0A4V2V0R0)
  chorismate = isochorismate [RHEA:18985]
Step 2 of 7: 2-succinyl-5-enolpyruvyl-6-hydroxy-3-cyclohexene-1-carboxylic-acid synthase (EC 2.2.1.9). Genes: menD (EDD68_13020, A0A4R3MSS5)
  isochorismate + 2-oxoglutarate + H(+) = 5-enolpyruvoyl-6-hydroxy-2-succinyl-cyclohex-3-ene-1-carboxylate + CO2 [RHEA:25593]
Step 3 of 7: 2-succinyl-6-hydroxy-2,4-cyclohexadiene-1-carboxylate synthase (EC 4.2.99.20). Genes: menH (EDD68_13019, A0A4R3MPQ8)
  5-enolpyruvoyl-6-hydroxy-2-succinyl-cyclohex-3-ene-1-carboxylate = (1R,6R)-6-hydroxy-2-succinyl-cyclohexa-2,4-diene-1-carboxylate + pyruvate [RHEA:25597]
Step 4 of 7: o-succinylbenzoate synthase (EC 4.2.1.113). Genes: menC (EDD68_11866, A0A4R3MVG8)
  (1R,6R)-6-hydroxy-2-succinyl-cyclohexa-2,4-diene-1-carboxylate = 2-succinylbenzoate + H2O [RHEA:10196]
Step 5 of 7: o-succinylbenzoate--CoA ligase (EC 6.2.1.26). Genes: menE (EDD68_13017, A0A4R3MPR8)
  2-succinylbenzoate + ATP + CoA = 2-succinylbenzoyl-CoA + AMP + diphosphate [RHEA:17009]
Step 6 of 7: 1,4-dihydroxy-2-naphthoyl-CoA synthase (EC 4.1.3.36). Genes: menB (EDD68_13018, A0A4R3MVF7)
  2-succinylbenzoyl-CoA + H(+) = 1,4-dihydroxy-2-naphthoyl-CoA + H2O [RHEA:26562]
